One subsystem of EMBL GEMs Mycobacterium kubicae CIP 106428, a genome-scale metabolic model of Mycobacterium kubicae CIP 106428: 35 reactions and 19 genes.
The model file names no subsystems; reactions are grouped by the subsystem or pathway that their identifiers have in BiGG, VMH, KEGG or MetaCyc, so a group may be only a fragment of its pathway.

1. Chloride transport out via proton antiport (2:1) (periplasm)
   H+ [cytosol] + 2 Chloride [periplasm] → 2 Chloride [cytosol] + H+ [periplasm]
   Genes: WP_085075648.1

2. Cobalt (Co+2) ABC transporter (periplasm)
   ATP [cytosol] + Co2+ [cytosol] + H2O [cytosol] → ADP [cytosol] + H+ [cytosol] + Phosphate [cytosol] + Co2+ [periplasm]
   Genes: WP_085072908.1 or WP_085075755.1

3. Cobalt (Co+2) transport out via proton antiport (periplasm)
   Co2+ [cytosol] + H+ [periplasm] → H+ [cytosol] + Co2+ [periplasm]
   Genes: WP_085073246.1

4. Cuprous Oxidase (Cu+1), EC 1.16.3
   4 Cu+ + 4 H+ + O2 → 4 Cu2+ + 2 H2O  (periplasm)
   Genes: WP_085073314.1

5. Copper (Cu+2) ABC transporter (periplasm), EC 3.6.3.4
   ATP [cytosol] + Cu2+ [cytosol] + H2O [cytosol] → ADP [cytosol] + H+ [cytosol] + Phosphate [cytosol] + Cu2+ [periplasm]
   Genes: WP_085072908.1

6. Glycosyl transferase
   Enterochelin + UDPglucose → H+ + UDP + Enterobactin monoglycosylated  (cytosol)

7. Glycosyl transferase
   UDPglucose + Enterobactin monoglycosylated → H+ + UDP + Salmochelin-S4  (cytosol)

8. FMNH2-dependent monooxygenase, EC 1.14.14.5
   Reduced FMN + Isethionic acid + O2 → FMN + Glycolaldehyde + H+ + H2O + Sulfite  (cytosol)
   Genes: WP_068032977.1

9. FMNH2-dependent monooxygenase (methanesulfonate), EC 1.14.14.5
   Reduced FMN + Methanesulfonate + O2 → Formaldehyde + FMN + H+ + H2O + Sulfite  (cytosol)
   Genes: WP_068032977.1

10. FMNH2-dependent monooxygenase (ethanesulfonate)
   Ethanesulfonate + Reduced FMN + O2 → Acetaldehyde + FMN + H+ + H2O + Sulfite  (cytosol)
   Genes: WP_068032977.1

11. FMNH2-dependent monooxygenase (butanesulfonate), EC 1.14.14.5
   Butanesulfonate + Reduced FMN + O2 → Butanal + FMN + H+ + H2O + Sulfite  (cytosol)
   Genes: WP_068032977.1

12. FMNH2-dependent monooxygenase (sulfoacetate)
   Reduced FMN + O2 + Sulfoacetate → FMN + Glyoxylate + H+ + H2O + Sulfite  (cytosol)
   Genes: WP_068032977.1

13. Iron (II) transport via ABC system (periplasm)
   ATP [cytosol] + H2O [cytosol] + Fe2+ [periplasm] → ADP [cytosol] + Fe2+ [cytosol] + H+ [cytosol] + Phosphate [cytosol]
   Genes: WP_085073379.1 or WP_085073835.1

14. Iron (II) transport in via proton symport (periplasm)
   Fe2+ [periplasm] + H+ [periplasm] → Fe2+ [cytosol] + H+ [cytosol]
   Genes: WP_068156041.1

15. Enterochelin transport (secretion periplasm)
   Enterochelin [periplasm] + H+ [periplasm] → H+ [cytosol] + Enterochelin [extracellular space]
   Genes: WP_068159131.1

16. Ferroxidase, EC 1.16.3.1
   4 Fe2+ + 4 H+ + O2 → 4 Fe3+ + 2 H2O  (periplasm)
   Genes: WP_085073314.1

17. Magnesium (Mg+2) ABC transporter (ubtake, periplasm), EC 3.6.3.2
   ATP [cytosol] + H2O [cytosol] + Magnesium [periplasm] → ADP [cytosol] + H+ [cytosol] + Magnesium [cytosol] + Phosphate [cytosol]
   Genes: WP_085073605.1 or WP_085074309.1

18. Manganese (Mn+2) transport out via proton antiport (periplasm)
   Mn2+ [cytosol] + H+ [periplasm] → H+ [cytosol] + Mn2+ [periplasm]
   Genes: WP_085073246.1

19. Molybdate transport via ABC system (periplasm), EC 3.6.3.29
   ATP [cytosol] + H2O [cytosol] + Molybdate [periplasm] → ADP [cytosol] + H+ [cytosol] + Molybdate [cytosol] + Phosphate [cytosol]
   Genes: WP_085074288.1 and WP_085074289.1

20. Sodium transport out via proton antiport (cytoplasm to periplasm)
   Sodium [cytosol] + H+ [periplasm] → H+ [cytosol] + Sodium [periplasm]
   Genes: WP_068165779.1

21. Ammonia reversible transport (periplasm)
   Ammonium [periplasm] ⇌ Ammonium [cytosol]
   Genes: none (spontaneous)

22. Nitrite transport in via proton symport, reversible (periplasm)
   H+ [periplasm] + Nitrite [periplasm] ⇌ H+ [cytosol] + Nitrite [cytosol]
   Genes: WP_085073789.1

23. O2 transport via diffusion (periplasm)
   O2 [periplasm] ⇌ O2 [cytosol]
   Genes: none (spontaneous)

24. Salmochelin S4 transport secretion periplasm
   H+ [periplasm] + Salmochelin-S4 [periplasm] → H+ [cytosol] + Salmochelin-S4 [extracellular space]

25. Sulfate transport in via proton symport (periplasm to cytoplasm)
   H+ [periplasm] + Sulfate [periplasm] → H+ [cytosol] + Sulfate [cytosol]

26. Zinc (Zn+2) ABC transporter, efflux (periplasm), EC 3.6.3.5
   ATP [cytosol] + H2O [cytosol] + Zinc [cytosol] → ADP [cytosol] + H+ [cytosol] + Phosphate [cytosol] + Zinc [periplasm]
   Genes: WP_085072908.1

27. Zinc (Zn+2) transport out via proton antiport (periplasm)
   Zinc [cytosol] + H+ [periplasm] → H+ [cytosol] + Zinc [periplasm]
   Genes: WP_085073246.1

28. Cadmium (Cd+2) ABC transporter (periplasm), EC 3.6.3.46
   ATP [cytosol] + Cadmium [cytosol] + H2O [cytosol] → ADP [cytosol] + H+ [cytosol] + Phosphate [cytosol] + Cadmium [periplasm]
   Genes: WP_085072908.1

29. Cadmium (+2) transport in via permease (no H+)
   Cadmium [periplasm] → Cadmium [cytosol]

30. Cadmium (Cd+2) transport out via proton antiport (periplasm)
   Cadmium [cytosol] + H+ [periplasm] → H+ [cytosol] + Cadmium [periplasm]
   Genes: WP_085073246.1

31. Potassium transport in via proton symport (periplasm)
   H+ [periplasm] + Potassium [periplasm] → H+ [cytosol] + Potassium [cytosol]
   Genes: WP_068025535.1 or WP_085074199.1

32. Potassium transport out via proton antiport (periplasm)
   Potassium [cytosol] + H+ [periplasm] → H+ [cytosol] + Potassium [periplasm]
   Genes: WP_068165251.1

33. Nickle (Ni+2) ABC transporter (periplasm), EC 3.6.3.24
   ATP [cytosol] + H2O [cytosol] + Nickel [cytosol] → ADP [cytosol] + H+ [cytosol] + Phosphate [cytosol] + Nickel [periplasm]
   Genes: WP_085072908.1

34. Nickel (+2) transport in via permease (no H+)
   Nickel [periplasm] → Nickel [cytosol]

35. Nickle (Ni+2) transport out via proton antiport (periplasm)
   Nickel [cytosol] + H+ [periplasm] → H+ [cytosol] + Nickel [periplasm]
   Genes: WP_085073246.1

Genes: WP_085072908.1, WP_085073246.1, WP_085075648.1, WP_085075755.1, WP_085073314.1, WP_068032977.1, WP_085073379.1, WP_085073835.1, WP_068156041.1, WP_068159131.1, WP_068025535.1, WP_085074199.1, WP_068165251.1, WP_085073605.1, WP_085074309.1, WP_085074288.1, WP_085074289.1, WP_068165779.1, WP_085073789.1

Subsystem: Inorganic Ion Transport and Metabolism